A KEGG organism pathway
Organism: Devosia oryziradicis (Prokaryotes > Bacteria > Alphaproteobacteria > Devosia)
Genes are placed on KEGG's reference pathway by orthology. The organism may not use every step.

Reactions
* (5S,6S)-6-Amino-5-hydroxycyclohexa-1,3-diene-1-carboxylate <=> (1R,6S)-6-Amino-5-oxocyclohex-2-ene-1-carboxylate (R09707, EC 5.3.3.17). Catalysed by trans-2,3-dihydro-3-hydroxyanthranilate isomerase: JI749_09405.
* Chorismate => Anthranilate. Chorismate + L-Glutamine <=> Anthranilate + Pyruvate + L-Glutamate (R00986, EC 4.1.3.27). Catalysed by anthranilate synthase component I: trpE (JI749_11270); anthranilate synthase component II: JI749_11265.

Name of this pathway: Phenazine biosynthesis - Devosia oryziradicis
KEGG pathway doy00405
Class: Metabolism > Biosynthesis of other secondary metabolites
